One subsystem of EMBL GEMs Microbacterium mangrovi MUSC 115, a genome-scale metabolic model of Microbacterium mangrovi MUSC 115: 4 reactions and 1 gene.
The model file names no subsystems; reactions are grouped by the subsystem or pathway that their identifiers have in BiGG, VMH, KEGG or MetaCyc, so a group may be only a fragment of its pathway.

reaction | equation | compartment | EC | gene rule | PMID
FMNH2 dependent monooxygenase | Reduced FMN + O2 + Taurine -> Aminoacetaldehyde + FMN + H+ + H2O + Sulfite | cytosol | - | - | -
Aminoacetaldehyde oxidation | Aminoacetaldehyde + H2O + NAD+ -> Glycine + 2 H+ + NADH | cytosol | - | WP_039403566.1 | -
Sulfite reductase (NADPH2) | 5 H+ + 3 NADPH + Sulfite -> 3 H2O + Hydrogen sulfide + 3 NADP+ | cytosol | 1.8.1.2 | - | -
Metanesulfonate reductase  NADPH2 | 3 H2O + 3 NADP+ + Methanethiol <-> 4 H+ + Methanesulfonate + 3 NADPH | cytosol | 1.8.2.2 | - | -

Subsystem: Sulfur metabolism